Cellulose biosynthesis

Organism: Oryza punctata
Source: Plant Reactome R-OPU-1119314; GO: cellulose biosynthetic process (GO:0030244)

Inferred computationally, by protein orthology, from the curated rice pathway; names of forms and residue numbers follow that pathway's proteins.

Parent pathway: Carbohydrate metabolism

Steps:

Reaction 1: Cellulose synthase (UDP-forming)
Reaction: UDP-Glc [cytosol] + (1,4-beta-D-glucan) [plant-type cell wall] => UDP [cytosol] + (1,4-beta-D-glucan) [plant-type cell wall]
Catalyst: cellulose synthase [plasma membrane], cellulose synthase (UDP-forming) activity (EC 2.4.1.12)
Where:
  UDP-Glc = UDP-alpha-D-glucose(2-)
  cellulose synthase = any of OPUNC05G04670, OPUNC08G10690, OPUNC10G18130, OPUNC06G12850, OPUNC01G29990, OPUNC09G09230, OPUNC12G13930, Homologues of CSLD2 - cellulose synthase-like protein D 2 (LOC_OS06G02180.1), OPUNC07G06650, OPUNC03G35340, OPUNC10G11050
  Homologues of CSLD2 - cellulose synthase-like protein D 2 (LOC_OS06G02180.1) = any of OPUNC06G00660

Genes (11): OPUNC01G29990, OPUNC03G35340, OPUNC05G04670, OPUNC06G00660, OPUNC06G12850, OPUNC07G06650, OPUNC08G10690, OPUNC09G09230, OPUNC10G11050, OPUNC10G18130, OPUNC12G13930